Pathway: Biotin metabolism - Caldicellulosiruptor saccharolyticus
KEGG pathway csc00780
Organism: Caldicellulosiruptor saccharolyticus (Prokaryotes > Bacteria > other Bacillota > Caldicellulosiruptor)
Genes are placed on KEGG's reference pathway by orthology. The organism may not use every step.
Class: Metabolism > Metabolism of cofactors and vitamins

Biotin biosynthesis, pimeloyl-ACP/CoA => biotin (module M00123, partly present)
1. Pimeloyl-[acyl-carrier protein] => 8-Amino-7-oxononanoate. Reaction R10124. No gene is listed for this step.
2. New starting compound: Pimeloyl-CoA => 8-Amino-7-oxononanoate. Reaction R03210. No gene is listed for this step.
3. 8-Amino-7-oxononanoate => 7,8-Diaminononanoate. S-Adenosyl-L-methionine + 8-Amino-7-oxononanoate <=> S-Adenosyl-4-methylthio-2-oxobutanoate + 7,8-Diaminononanoate (R03231, EC 2.6.1.62). Catalysed by adenosylmethionine---8-amino-7-oxononanoate aminotransferase: Csac_0306.
4. 7,8-Diaminononanoate => Dethiobiotin. ATP + 7,8-Diaminononanoate + CO2 <=> ADP + Orthophosphate + Dethiobiotin (R03182, EC 6.3.3.3). Catalysed by dethiobiotin synthetase: Csac_0305.
5. Dethiobiotin => Biotin. Dethiobiotin + Sulfur donor + 2 S-Adenosyl-L-methionine + 2 e- + 2 H+ <=> Biotin + 2 L-Methionine + 2 5'-Deoxyadenosine (R01078, EC 2.8.1.6). Catalysed by biotin synthase: Csac_0307, Csac_0491.

Further reactions
- 3-Ketoglutaryl-[acp] methyl ester => 3-Hydroxyglutaryl-[acp] methyl ester. 3-Ketoglutaryl-[acp] methyl ester + NADPH + H+ <=> 3-Hydroxyglutaryl-[acp] methyl ester + NADP+ (R10116, EC 1.1.1.100). Catalysed by 3-oxoacyl-[acyl-carrier protein] reductase: Csac_1605.
- 3-Hydroxyglutaryl-[acp] methyl ester => Enoylglutaryl-[acp] methyl ester. 3-Hydroxyglutaryl-[acp] methyl ester <=> Enoylglutaryl-[acp] methyl ester + H2O (R10117, EC 4.2.1.59). Catalysed by 3-hydroxyacyl-[acyl-carrier-protein] dehydratase: Csac_1364.
- 3-Ketopimeloyl-[acp] methyl ester => 3-Hydroxypimeloyl-[acp] methyl ester. 3-Ketopimeloyl-[acp] methyl ester + NADPH + H+ <=> 3-Hydroxypimeloyl-[acp] methyl ester + NADP+ (R10120, EC 1.1.1.100). Catalysed by 3-oxoacyl-[acyl-carrier protein] reductase: Csac_1605.
- 3-Hydroxypimeloyl-[acp] methyl ester => Enoylpimeloyl-[acp] methyl ester. 3-Hydroxypimeloyl-[acp] methyl ester <=> Enoylpimeloyl-[acp] methyl ester + H2O (R10121, EC 4.2.1.59). Catalysed by 3-hydroxyacyl-[acyl-carrier-protein] dehydratase: Csac_1364.
- 8-Amino-7-(carboxyamino)nonanoate => Dethiobiotin. 8-Amino-7-(carboxyamino)nonanoate + ATP <=> Dethiobiotin + ADP + Orthophosphate (R12934, EC 6.3.3.3). Catalysed by dethiobiotin synthetase: Csac_0305.
- Biotin => Biotinyl-5'-AMP. ATP + Biotin <=> Diphosphate + Biotinyl-5'-AMP (R01074, EC 6.3.4.15). Catalysed by BirA family transcriptional regulator, biotin operon repressor / biotin---[acetyl-CoA-carboxylase] ligase: Csac_0109.
- Biotinyl-5'-AMP => Holo-[carboxylase]. Biotinyl-5'-AMP + Apo-[carboxylase] <=> AMP + Holo-[carboxylase] (R05145, EC 6.3.4.15). Catalysed by BirA family transcriptional regulator, biotin operon repressor / biotin---[acetyl-CoA-carboxylase] ligase: Csac_0109.
